Protein biosynthesis > organelle machinery > mitochondrial ribosome > large ribosomal subunit proteome > component mtRPL9
Musa acuminata, MapMan bin assignment (PLAZA 5.0)

Identifier: 17.7.1.1.9
Parent bin: Protein biosynthesis > organelle machinery > mitochondrial ribosome > large ribosomal subunit proteome

Genes assigned to this bin (1):
- Ma04_g25700
